Organism: Rhodobacter maris. Proteins placed by automatic annotation (unreviewed entries).

Sub-pathway: L-serine from 3-phospho-D-glycerate
Step 1 of 3: phosphoglycerate dehydrogenase (EC 1.1.1.95); 2-oxoglutarate reductase (EC 1.1.1.399). Genes: SAMN05877831_11121 (A0A285SY75)
  (2R)-3-phosphoglycerate + NAD(+) = 3-phosphooxypyruvate + NADH + H(+) [RHEA:12641]
  (R)-2-hydroxyglutarate + NAD(+) = 2-oxoglutarate + NADH + H(+) [RHEA:49612]
Step 2 of 3: phosphoserine transaminase (EC 2.6.1.52). Genes: SAMN05877831_11120 (A0A285SZ66)
  O-phospho-L-serine + 2-oxoglutarate = 3-phosphooxypyruvate + L-glutamate [RHEA:14329]
Step 3 of 3: phosphoserine phosphatase (EC 3.1.3.3). Genes: SAMN05877831_11118 (A0A285SZ13)
  O-phospho-L-serine + H2O = L-serine + phosphate [RHEA:21208]
  O-phospho-D-serine + H2O = D-serine + phosphate [RHEA:24873]

Pathway: L-serine biosynthesis (amino-acid biosynthesis) in Rhodobacter maris.
